DTDP-L-rhamnose biosynthesis in Caballeronia fortuita

Class: Carbohydrate biosynthesis. Proteins placed by automatic annotation (unreviewed entries).

Member: dTDP-4-dehydrorhamnose 3,5-epimerase (EC 5.1.3.13). Genes: AWB77_03053 (A0A158BPS3)
  dTDP-4-dehydro-6-deoxy-alpha-D-glucose = dTDP-4-dehydro-beta-L-rhamnose [RHEA:16969]
Member: dTDP-4-dehydrorhamnose reductase (EC 1.1.1.133). Genes: AWB77_03052 (A0A158BPR2), AWB77_06756 (A0A158E8S7)
  dTDP-beta-L-rhamnose + NADP(+) = dTDP-4-dehydro-beta-L-rhamnose + NADPH + H(+) [RHEA:21796]
